Organism: Ananas comosus
Source: MapMan bin assignment (PLAZA 5.0)

Genes assigned to this bin (1):
- Aco026596

MapMan bin: Protein translocation > nucleus > nucleocytoplasmic transport > cargo receptor activities > transport karyopherin (XPO5)
Identifier: 23.5.1.2.13
Parent bin: Protein translocation > nucleus > nucleocytoplasmic transport > cargo receptor activities
